Organism: Homo sapiens
Evidence: text mining, prediction, high-throughput screens or automatic expansion of pathway diagrams; not curated as such by hand

Text-mined or predicted regulation:
1. Transcription factors without a cited paper, each regulates transcription of [this gene product]: CEBPA, CTCF, EGR1, ESR1, ETS1, FOXA1, GATA2, GATA3, RUNX1, SOX2, TFAP2C [PAZAR, DoRothEA confidence D]; SIX2 [ReMap, DoRothEA confidence D]

Intercellular roles and location: intracellular

Target: DCDC2C
Identifier: A8MYV0
Protein name: Doublecortin domain-containing protein 2C